PpGpp biosynthesis in Streptococcus pyogenes MGAS315

Class: Purine metabolism. Proteins placed by automatic annotation (unreviewed entries).

Sub-pathway: ppGpp from GTP
Step 1 of 2: GTP diphosphokinase (EC 2.7.6.5). Genes: relA (SpyM3_1701, A0A0H2UWI6)
  GTP + ATP = guanosine 3'-diphosphate 5'-triphosphate + AMP [RHEA:22088]

Not placed at a step:
Other members. Genes: SpyM3_0592 (A0A0H2UTY1), SpyM3_0784 (A0A0H2UUM8)
